Galactose metabolism in Escherichia coli O157:H7

Class: Carbohydrate metabolism. Proteins placed by automatic annotation (unreviewed entries).

Member: UDP-glucose--hexose-1-phosphate uridylyltransferase (EC 2.7.7.12). Genes: galT (ECs_0786, Q8X943)
  alpha-D-galactose 1-phosphate + UDP-alpha-D-glucose = alpha-D-glucose 1-phosphate + UDP-alpha-D-galactose [RHEA:13989]
Member: UDP-glucose 4-epimerase (EC 5.1.3.2). Genes: galE (ECs_0787, Q8X942)
  UDP-alpha-D-glucose = UDP-alpha-D-galactose [RHEA:22168]
